MapMan bin: Carbohydrate metabolism > starch metabolism > degradation > phosphorylation > dikinase regulator (ESV1)
Species: Cenchrus purpureus
Database: MapMan bin assignment (PLAZA 5.0)
Identifier: 3.2.3.1.3
Parent bin: Carbohydrate metabolism > starch metabolism > degradation > phosphorylation

Genes assigned to this bin (2):
- GWHGAORA054310
- GWHGAORA026127
